KBase model GCF_001189535.1: Pyruvate metabolism
Organism: Arsenicicoccus sp. oral taxon 190
7 reactions and 8 genes.
The model file names no subsystems; reactions are grouped by the subsystem or pathway that their identifiers have in BiGG, VMH, KEGG or MetaCyc, so a group may be only a fragment of its pathway.

- 2 Cytochrome c3+ + L-Lactate ⇌ Pyruvate + 2 H+ + 2 Cytochrome c2+ in the cytosol. (S)-Lactate:ferricytochrome-c 2-oxidoreductase (EC 1.1.2.3), encoded by ADJ73_RS10050 and ADJ73_RS01390. KEGG R00196.
- ATP + Phosphate + Pyruvate ⇌ PPi + AMP + Phosphoenolpyruvate + 2 H+ in the cytosol. ATP:pyruvate,phosphate phosphotransferase (EC 2.7.9.1), encoded by ADJ73_RS13270. KEGG R00206.
- NAD + L-Malate → NADH + CO2 + Pyruvate in the cytosol. (S)-malate:NAD+ oxidoreductase (decarboxylating) (EC 1.1.1.38, 1.1.1.39), encoded by ADJ73_RS07810. KEGG R00214.
- H2O + Acetylphosphate → Phosphate + Acetate + H+ in the cytosol. Acetyl phosphate phosphohydrolase (EC 3.6.1.7), encoded by ADJ73_RS14960. KEGG R00317.
- NADP + L-Malate → NADPH + CO2 + Pyruvate in the cytosol. (S)-Malate:NADP+ oxidoreductase(oxaloacetate-decarboxylating) (EC 1.1.1.40), encoded by ADJ73_RS02990. KEGG R00216.
- H2O + (R)-S-Lactoylglutathione → GSH + H+ + D-Lactate in the cytosol. (R)-S-Lactoylglutathione hydrolase (EC 3.1.2.6), encoded by ADJ73_RS11910. KEGG R01736.
- (R)-S-Lactoylglutathione ⇌ GSH + 2-Oxopropanal in the cytosol. (R)-S-Lactoylglutathione methylglyoxal-lyase (isomerizing) (EC 4.4.1.5), encoded by ADJ73_RS11000. KEGG R02530.

Genes: ADJ73_RS10050, ADJ73_RS01390, ADJ73_RS13270, ADJ73_RS07810, ADJ73_RS14960, ADJ73_RS02990, ADJ73_RS11910, ADJ73_RS11000